# Protein export - Psychrobacillus psychrotolerans
KEGG pathway ppst03060
Organism: Psychrobacillus psychrotolerans (Prokaryotes > Bacteria > Bacilli > Psychrobacillus)
Derived from the reference map by orthology, which does not show that the pathway is active here.
Only part of this genome's gene assignments is listed here.
Class: Genetic Information Processing > Folding, sorting and degradation

## Genes
  ffs (ACN6MU_15695): signal recognition particle 4.5S RNA [K01983]
  secG (ACN6MU_10660): preprotein translocase subunit SecG [K03075]
